L-cysteine biosynthesis in Nonomuraea diastatica

Class: Amino-acid biosynthesis. Proteins placed by automatic annotation (unreviewed entries).

Sub-pathway: L-cysteine from L-homocysteine and L-serine
Step 1 of 2: cystathionine beta-synthase (EC 4.2.1.22). Genes: E1294_25490 (A0A4R4WPA8)
  L-homocysteine + L-serine = L,L-cystathionine + H2O [RHEA:10112]
